Wybutosine-tRNA(Phe) biosynthesis in Geospiza fortis

Class: tRNA modification. Proteins placed by automatic annotation (unreviewed entries).

Member: tRNA 4-demethylwyosine synthase (AdoMet-dependent) (EC 4.1.3.44). Genes: LOC102036314 (A0A8N5ESQ8)
  N(1)-methylguanosine(37) in tRNA(Phe) + pyruvate + S-adenosyl-L-methionine = 4-demethylwyosine(37) in tRNA(Phe) + 5'-deoxyadenosine + L-methionine + CO2 + H2O [RHEA:36347]
Member: tRNA(Phe) 7-[(3-amino-3-carboxypropyl)-4-demethylwyosine(37)-N(4)]-methyltransferase (EC 2.1.1.282). Genes: TYW3 (A0A6I9HTR7)
  4-demethyl-7-[(3S)-3-amino-3-carboxypropyl]wyosine(37) in tRNA(Phe) + S-adenosyl-L-methionine = 7-[(3S)-3-amino-3-carboxypropyl]wyosine(37) in tRNA(Phe) + S-adenosyl-L-homocysteine + H(+) [RHEA:36635]
Member: tRNA(Phe) {7-[3-amino-3-(methoxycarbonyl)propyl]wyosine(37)-N}-methoxycarbonyltransferase (EC 2.3.1.231); tRNA(Phe) [7-(3-amino-3-carboxypropyl)wyosine(37)-O]-methyltransferase (EC 2.1.1.290). Genes: LCMT2 (A0A8N5F080)
  7-[(3S)-(3-amino-3-methoxycarbonyl)propyl]wyosine(37) in tRNA(Phe) + S-adenosyl-L-methionine + CO2 = wybutosine(37) in tRNA(Phe) + S-adenosyl-L-homocysteine + 2 H(+) [RHEA:37119]
  7-[(3S)-3-amino-3-carboxypropyl]wyosine(37) in tRNA(Phe) + S-adenosyl-L-methionine = 7-[(3S)-(3-amino-3-methoxycarbonyl)propyl]wyosine(37) in tRNA(Phe) + S-adenosyl-L-homocysteine [RHEA:36903]
